succinic semialdehyde dehydrogenase deficiency pathway
Heterocephalus glaber, Rat Genome Database Pathway Ontology annotations

A rare autosomal recessive condition resulting from mutations in the enzyme involved in the metabolism of the neurotransmitter 4-aminobutyric acid (GABA).

Identifier: PW:0001649
Synonyms: 4-hydroxybutyric aciduria pathway; gamma-hydroxybutyric aciduria pathway; SSADH pathway
Parent terms: is a inborn error of amino acid metabolism pathway
Evidence codes: ISO sequence orthology

Genes annotated directly: ISO from SMPDB (23):
Ppat Nadsyn1 Gmps Aldh4a1 Gss Got2 Nagk Gclc Gnpnat1 Gpt Glud1 Gad1 Qars1 Aldh5a1 Gls2 Ears2 Glul Cps1 Cad Gsr Gclm Abat Gfpt1
